Organism: Acidobacterium capsulatum ATCC 51196, genome GCF_000022565.1 (Acidobacteriota); 5 of 8 orthologous groups of one pathway present.

- CysN, Sulfate adenylyltransferase large subunit (COG2895; EC 2.7.7.4): ACP_RS08645 (WP_015896924.1, 561 aa)
- CysC, Adenylylsulfate kinase (COG0529; EC 2.7.1.25): ACP_RS17655 (WP_015896318.1, 315 aa)
- CysH, Phosphoadenylyl sulfate (PAPS) reductase (COG0175; EC 1.8.4.8): ACP_RS08640 (WP_052294758.1, 239 aa), ACP_RS08650 (WP_015896925.1, 318 aa), ACP_RS15130 (WP_015898228.1, 512 aa)
- CysI, Sulfite reductase beta subunit (hemoprotein) (COG0155; EC 1.8.1.2): ACP_RS14370 (WP_015898068.1, 565 aa)
- CysK, Cysteine synthase (COG0031; EC 2.5.1.47): ACP_RS04805 (WP_015896166.1, 311 aa), ACP_RS13005 (WP_015897792.1, 323 aa), ACP_RS13765 (WP_041839598.1, 318 aa), ACP_RS18260 (WP_015896309.1, 691 aa)
Not found in this genome: MET3 (COG2046), CysJ (COG0369), CysE (COG1045)

Pathway or system: Cysteine biosynthesis.
